Pathway: Vancomycin resistance - Candidatus Sumerlaea chitinivorans
KEGG pathway schv01502
Organism: Candidatus Sumerlaea chitinivorans (Prokaryotes > Bacteria > Bacteria incertae sedis > Sumerlaea)
Derived from the reference map by orthology, which does not show that the pathway is active here.
Class: Human Diseases > Drug resistance: antimicrobial

Genes:
* BRCON_1607: Phospho-N-acetylmuramoyl-pentapeptide-transferase [K01000; EC 2.7.8.13]
* BRCON_0693: Alanine racemase [K01775; EC 5.1.1.1]
* BRCON_2434: D-alanine--D-alanine ligase [K01921; EC 6.3.2.4]
* BRCON_1608: UDP-N-acetylmuramoylalanyl-D-glutamyl-2,6-diaminopimelate--D-alanyl-D-alanine ligase [K01929; EC 6.3.2.10]
* BRCON_0701: UDP-N-acetylglucosamine--N-acetylmuramyl-(pentapeptide) pyrophosphoryl-undecaprenol N-acetylglucosamine transferase [K02563; EC 2.4.1.227]
